Clusters of the STRING functional association network
Organism: Schizosaccharomyces japonicus yFS275

Mixed, incl. Mitochondrial tRNA wobble uridine modification, and Endoplasmic reticulum vesicle transporter: SJAG_00287, SJAG_00358, SJAG_05230, SJAG_01118, SJAG_02126, SJAG_00021, SJAG_02302, SJAG_03933, SJAG_04359, SJAG_04367, SJAG_04592
Mitochondrial tRNA wobble uridine modification, and Endoplasmic reticulum vesicle transporter: SJAG_00358, SJAG_00021, SJAG_02302, SJAG_03933, SJAG_04367, SJAG_04592
Positive regulation of actin nucleation, and Rvs161p-Rvs167p complex: SJAG_00185, SJAG_01732, SJAG_02566, SJAG_03119, SJAG_04001, SJAG_04479
Mixed, incl. Transferase family, and N-succinyltransferase activity: SJAG_00020, SJAG_00097, SJAG_02016, SJAG_01363, SJAG_02450, SJAG_02496, SJAG_02940, SJAG_03961, SJAG_04063, SJAG_04244
Transferase family, and Rieske [2Fe-2S] domain: SJAG_00020, SJAG_02016, SJAG_01363, SJAG_02940, SJAG_04244
N-succinyltransferase activity, and Alanine metabolic process: SJAG_00097, SJAG_02450, SJAG_02496, SJAG_03961, SJAG_04063
Ribonucleoside monophosphate metabolic process, and One carbon pool by folate: SJAG_00044, SJAG_00392, SJAG_00412, SJAG_00444, SJAG_00694, SJAG_00811, SJAG_00964, SJAG_01070, SJAG_01081, SJAG_00106, SJAG_00197, SJAG_01595, SJAG_01616, SJAG_01661, SJAG_01766, SJAG_01814, SJAG_01859, ADK1, SJAG_01126, SJAG_01198, SJAG_01298, SJAG_01368, SJAG_02850, SJAG_02901, SJAG_02316, SJAG_02364, SJAG_02395, SJAG_03140, SJAG_03164, SJAG_03355, SJAG_03641, SJAG_03676, SJAG_03706, SJAG_03797, SJAG_03861, SJAG_03914, SJAG_04111, SJAG_04112, SJAG_04123, SJAG_04156, SJAG_04528, SJAG_04627, SJAG_04634, SJAG_04681, SJAG_04717, SJAG_04849, SJAG_04896, SJAG_05024
Nucleobase biosynthetic process, and One carbon pool by folate: SJAG_00044, SJAG_00392, SJAG_00412, SJAG_00444, SJAG_00694, SJAG_00964, SJAG_01081, SJAG_00106, SJAG_00197, SJAG_01616, SJAG_01661, SJAG_01766, SJAG_01814, SJAG_01126, SJAG_01198, SJAG_01368, SJAG_02850, SJAG_02901, SJAG_02364, SJAG_02395, SJAG_03140, SJAG_03164, SJAG_03355, SJAG_03641, SJAG_03861, SJAG_03914, SJAG_04112, SJAG_04156, SJAG_04627, SJAG_04681, SJAG_04717, SJAG_04896
One carbon pool by folate, and De novo IMP biosynthetic process: SJAG_00044, SJAG_01081, SJAG_00106, SJAG_01616, SJAG_01661, SJAG_01766, SJAG_01814, SJAG_01126, SJAG_01198, SJAG_01368, SJAG_02850, SJAG_02901, SJAG_02364, SJAG_03140, SJAG_03355, SJAG_03641, SJAG_03861, SJAG_03914, SJAG_04156, SJAG_04627, SJAG_04681, SJAG_04896
Glycine metabolic process, and Formate--tetrahydrofolate ligase: SJAG_00106, SJAG_01766, SJAG_01198, SJAG_01368, SJAG_02901, SJAG_03641, SJAG_03861, SJAG_03914, SJAG_04156, SJAG_04627
Glycine metabolic process: SJAG_01766, SJAG_02901, SJAG_03641, SJAG_03861, SJAG_03914
Formate--tetrahydrofolate ligase, and Formyl transferase: SJAG_00106, SJAG_01198, SJAG_01368, SJAG_04156, SJAG_04627
De novo IMP biosynthetic process: SJAG_01081, SJAG_01661, SJAG_01814, SJAG_02364, SJAG_03140, SJAG_03355, SJAG_04681
De novo pyrimidine nucleobase biosynthetic process, and Permease family: SJAG_00392, SJAG_00412, SJAG_00444, SJAG_00694, SJAG_00964, SJAG_00197, SJAG_02395, SJAG_03164, SJAG_04112, SJAG_04717
Dihydroorotase activity, and Carbamoyl-phosphate synthase complex: SJAG_00392, SJAG_00412, SJAG_00444, SJAG_00964, SJAG_00197
Purine nucleoside monophosphate metabolic process, and Uridine-diphosphatase activity: SJAG_00811, SJAG_01070, SJAG_01595, SJAG_01859, ADK1, SJAG_01298, SJAG_03676, SJAG_03797, SJAG_04111, SJAG_04123, SJAG_04634, SJAG_04849, SJAG_05024
AMP metabolic process, and GMP biosynthesis: SJAG_01070, SJAG_01859, ADK1, SJAG_01298, SJAG_04123, SJAG_04634, SJAG_05024
Pyrimidine nucleotide biosynthetic process, and Purine nucleoside metabolic process: SJAG_00352, SJAG_00779, SJAG_00834, SJAG_00885, SJAG_00957, SJAG_01673, SJAG_01997, SJAG_01292, SJAG_02580, SJAG_02582, SJAG_03487, SJAG_03708, SJAG_03771, SJAG_04189, SJAG_04354, SJAG_04453, SJAG_04487, SJAG_04586, SJAG_04632, SJAG_04657, SJAG_04665, SJAG_04709, SJAG_04713, SJAG_04927, SJAG_06634
Mixed, incl. Nucleotide salvage, and Purine catabolism: SJAG_00352, SJAG_00779, SJAG_00834, SJAG_00957, SJAG_01673, SJAG_01997, SJAG_02580, SJAG_02582, SJAG_03487, SJAG_03708, SJAG_04189, SJAG_04354, SJAG_04453, SJAG_04586, SJAG_04709, SJAG_04713, SJAG_04927, SJAG_06634
Uracil phosphoribosyltransferase, and Pyrimidine nucleoside catabolic process: SJAG_00779, SJAG_00957, SJAG_01673, SJAG_02582, SJAG_03487, SJAG_03708, SJAG_04354, SJAG_04586, SJAG_04709, SJAG_04713
Uracil phosphoribosyltransferase: SJAG_00779, SJAG_03708, SJAG_04354, SJAG_04709, SJAG_04713
Guanine metabolic process, and IMP salvage: SJAG_00834, SJAG_01997, SJAG_02580, SJAG_04927, SJAG_06634
Deoxyribose phosphate metabolic process, and Glutaredoxin active site: SJAG_00885, SJAG_01292, SJAG_03771, SJAG_04487, SJAG_04632, SJAG_04657, SJAG_04665
Riboflavin metabolism, and Folic acid-containing compound biosynthetic process: SJAG_00376, SJAG_00480, SJAG_00491, SJAG_00529, SJAG_00677, SJAG_00711, SJAG_05200, SJAG_00815, SJAG_00902, SJAG_01054, SJAG_01667, SJAG_01937, SJAG_01143, SJAG_02360, SJAG_02491, SJAG_03069, SJAG_03224, SJAG_03275, SJAG_03679, SJAG_04262, SJAG_04501, SJAG_04710, SJAG_04711, SJAG_04845, SJAG_05029
Mixed, incl. Diamine N-acetyltransferase activity, and Positive regulation of vacuole fusion, non-autophagic: SJAG_00843, SJAG_01361, SJAG_02255, SJAG_02296, SJAG_02433
Riboflavin metabolic process, and Folic acid-containing compound biosynthetic process: SJAG_00376, SJAG_00480, SJAG_00491, SJAG_00529, SJAG_00677, SJAG_05200, SJAG_00815, SJAG_00902, SJAG_01054, SJAG_01143, SJAG_02360, SJAG_02491, SJAG_03069, SJAG_03224, SJAG_03275, SJAG_03679
Riboflavin metabolic process, and Folylpolyglutamate synthetase: SJAG_00376, SJAG_00480, SJAG_00491, SJAG_00529, SJAG_00677, SJAG_00815, SJAG_01054, SJAG_02360, SJAG_02491, SJAG_03224, SJAG_03275
Riboflavin metabolic process: SJAG_00376, SJAG_00480, SJAG_00491, SJAG_01054, SJAG_02360, SJAG_02491
Mixed, incl. FMN metabolic process, and Haloacid dehalogenase-like hydrolase: SJAG_00711, SJAG_01667, SJAG_01937, SJAG_04262, SJAG_04501, SJAG_04845, SJAG_05029
Pyridine nucleotide biosynthetic process, and Sir2 family: SJAG_00395, SJAG_01075, SJAG_01500, SJAG_01566, SJAG_01582, SJAG_01133, SJAG_01359, SJAG_02593, SJAG_02618, SJAG_02889, SJAG_03091, SJAG_03096, SJAG_03298, SJAG_03946, SJAG_04039, SJAG_04186, SJAG_04467, SJAG_04693
Pyridine nucleotide biosynthetic process, and Sir2 family: SJAG_01075, SJAG_01566, SJAG_01359, SJAG_02593, SJAG_02618, SJAG_02889, SJAG_03091, SJAG_03096, SJAG_03298, SJAG_04039, SJAG_04186, SJAG_04467, SJAG_04693
Sir2 family, and NAD synthase: SJAG_01075, SJAG_02618, SJAG_02889, SJAG_04039, SJAG_04186
Pyridine nucleoside metabolic process, and Nicotinamide salvaging: SJAG_01359, SJAG_02593, SJAG_03091, SJAG_03096, SJAG_03298, SJAG_04693
Mixed, incl. Impact family, and RutC-like superfamily: SJAG_00107, SJAG_01432, SJAG_02072, SJAG_02790, SJAG_03017
Mixed, incl. Cargo concentration in the ER, and RTA-like protein: SJAG_00037, SJAG_00018, SJAG_00072, SJAG_00239, SJAG_00284, SJAG_00368, SJAG_00423, SJAG_00587, SJAG_00589, SJAG_00867, SJAG_00906, SJAG_00162, SJAG_00165, SJAG_00199, SJAG_01663, SJAG_01742, SJAG_01883, SJAG_01959, SJAG_01975, SJAG_01991, SJAG_02047, SJAG_01095, SJAG_02539, SJAG_02581, SJAG_02630, SJAG_02893, SJAG_02114, SJAG_02132, SJAG_02238, SJAG_02349, SJAG_02943, SJAG_02957, SJAG_03153, SJAG_03178, SJAG_03481, SJAG_03484, SJAG_03507, SJAG_03558, SJAG_03619, SJAG_03826, SJAG_04005, SJAG_04073, SJAG_04080, SJAG_04086, SJAG_04092, SJAG_04126, SJAG_04141, SJAG_04259, SJAG_04292, SJAG_04615, SJAG_04740, SJAG_04831, SJAG_05344, SJAG_05345, SJAG_04910, SJAG_04971, SJAG_06383
Glycerophospholipid metabolism, and Lipid droplet formation: SJAG_00409, SJAG_00426, SJAG_00705, SJAG_00734, SJAG_00812, cho2, SJAG_00946, SJAG_00999, SJAG_01012, SJAG_01036, SJAG_00168, SJAG_01519, SJAG_01918, SJAG_01957, SJAG_02089, SJAG_02091, SJAG_02093, SJAG_02100, SJAG_01233, SJAG_01241, SJAG_02654, SJAG_02729, SJAG_02763, PSD2, SJAG_02907, SJAG_02161, SJAG_02328, SJAG_02356, SJAG_02487, PSD1, SJAG_03162, SJAG_03180, SJAG_03204, SJAG_03305, PSD1-2, SJAG_03609, SJAG_03700, SJAG_03935, SJAG_04041, SJAG_04049, SJAG_04059, SJAG_04134, SJAG_04311, SJAG_04317, SJAG_04319, SJAG_04323, SJAG_04591, SJAG_04628, SJAG_04792, SJAG_04883
Glycerophospholipid metabolism, and Lipid droplet formation: SJAG_00409, SJAG_00426, SJAG_00734, SJAG_00812, cho2, SJAG_00946, SJAG_00999, SJAG_01012, SJAG_01036, SJAG_00168, SJAG_01519, SJAG_01918, SJAG_01957, SJAG_02089, SJAG_02100, SJAG_01233, SJAG_01241, SJAG_02654, SJAG_02763, PSD2, SJAG_02907, SJAG_02161, SJAG_02328, SJAG_02356, SJAG_02487, PSD1, SJAG_03162, SJAG_03305, PSD1-2, SJAG_03609, SJAG_03700, SJAG_03935, SJAG_04041, SJAG_04049, SJAG_04059, SJAG_04311, SJAG_04317, SJAG_04319, SJAG_04323, SJAG_04628, SJAG_04792, SJAG_04883
Mixed, incl. Neutral lipid metabolic process, and Phosphate acyltransferases: SJAG_00409, SJAG_01012, SJAG_01036, SJAG_01519, SJAG_01957, SJAG_02089, SJAG_02100, SJAG_02654, SJAG_02763, SJAG_02907, SJAG_02356, SJAG_02487, SJAG_03305, SJAG_04041, SJAG_04311, SJAG_04792, SJAG_04883
Mixed, incl. Phosphate acyltransferases, and Phosphatidic acid metabolic process: SJAG_00409, SJAG_01012, SJAG_01036, SJAG_01519, SJAG_01957, SJAG_02654, SJAG_02763, SJAG_02356, SJAG_03305, SJAG_04041, SJAG_04792, SJAG_04883
1-acylglycerol-3-phosphate O-acyltransferase activity, and Phosphatidate phosphatase activity: SJAG_01519, SJAG_01957, SJAG_02763, SJAG_02356, SJAG_04041, SJAG_04792, SJAG_04883
